Na+-translocating NADH dehydrogenase in Urechidicola croceus LPB0138

Genome GCF_001761325.1 (Bacteroidota); 6 of 7 orthologous groups present.

- NqrA, Na+-transporting NADH:ubiquinone oxidoreductase, subunit NqrA (COG1726; EC 7.2.1.1): LPB138_RS09070 (WP_070236982.1, 450 aa)
  a ubiquinone + n Na(+)(in) + NADH + H(+) = a ubiquinol + n Na(+)(out) + NAD(+)
- NqrB, Na+-transporting NADH:ubiquinone oxidoreductase, subunit NqrB (COG1805; EC 7.2.1.1): LPB138_RS09065 (WP_070236981.1, 408 aa)
  a ubiquinone + n Na(+)(in) + NADH + H(+) = a ubiquinol + n Na(+)(out) + NAD(+)
- NqrC, Na+-transporting NADH:ubiquinone oxidoreductase, subunit NqrC (COG2869; EC 7.2.1.1): LPB138_RS09060 (WP_070236980.1, 248 aa)
  a ubiquinone + n Na(+)(in) + NADH + H(+) = a ubiquinol + n Na(+)(out) + NAD(+)
- NqrD, Na+-transporting NADH:ubiquinone oxidoreductase, subunit NqrD (COG1347; EC 7.2.1.1): LPB138_RS09055 (WP_070236979.1, 211 aa)
  a ubiquinone + n Na(+)(in) + NADH + H(+) = a ubiquinol + n Na(+)(out) + NAD(+)
- NqrE, Na+-transporting NADH:ubiquinone oxidoreductase, subunit NqrE (COG2209; EC 7.2.1.1): LPB138_RS09050 (WP_070236978.1, 238 aa)
  a ubiquinone + n Na(+)(in) + NADH + H(+) = a ubiquinol + n Na(+)(out) + NAD(+)
- NqrF, Na+-transporting NADH:ubiquinone oxidoreductase, subunit NqrF (COG2871; EC 7.2.1.1): LPB138_RS09045 (WP_070236977.1, 436 aa)
  a ubiquinone + n Na(+)(in) + NADH + H(+) = a ubiquinol + n Na(+)(out) + NAD(+)
Not found in this genome: NqrM (COG2991)
